Organism: Ulvibacter antarcticus. Proteins placed by automatic annotation (unreviewed entries).

Sub-pathway: dUMP from dCTP (dUTP route)
Step 2 of 2: dUTP diphosphatase (EC 3.6.1.23). Genes: dut (BXY75_0362, A0A3L9YZ72)
  dUTP + H2O = dUMP + diphosphate + H(+) [RHEA:10248]

Pathway: dUMP biosynthesis (pyrimidine metabolism) in Ulvibacter antarcticus.
